One subsystem of EMBL GEMs Coxiella endosymbiont of Amblyomma americanum, a genome-scale metabolic model of Coxiella endosymbiont of Amblyomma americanum: 16 reactions.
The model file names no subsystems; reactions are grouped by the subsystem or pathway that their identifiers have in BiGG, VMH, KEGG or MetaCyc, so a group may be only a fragment of its pathway.

reaction | equation | compartment | EC | gene rule | PMID
LalaDgluMdapDala (pentapeptide) transport via diffusion (extracellular to periplasm) | L-alanine-D-glutamate-meso-2,6-diaminoheptanedioate-D-alanine [extracellular space] <-> L-alanine-D-glutamate-meso-2,6-diaminoheptanedioate-D-alanine [periplasm] | several | - | - | -
Cisaconitat transport via diffusion extracellular to periplasm | Cis-Aconitate [extracellular space] <-> Cis-Aconitate [periplasm] | several | - | - | -
GlcNAc-anhMurNAc transport via diffusion (extracellular to periplasm) | N-Acetyl-D-glucosamine(anhydrous)N-Acetylmuramic acid [extracellular space] <-> N-Acetyl-D-glucosamine(anhydrous)N-Acetylmuramic acid [periplasm] | several | - | - | -
Calcium (Ca+2) transport via diffusion (extracellular to periplasm) | Calcium [extracellular space] <-> Calcium [periplasm] | several | 3.6.3.8 | - | -
L-Cysteinylglycine transport via diffusion (extracellular to periplasm) | Cys-Gly [extracellular space] <-> Cys-Gly [periplasm] | several | - | - | -
D-Alanine transport via diffusion (extracellular to periplasm) | D-Alanine [extracellular space] <-> D-Alanine [periplasm] | several | - | - | -
Iron (II) transport via diffusion (extracellular to periplasm) | Fe2+ [extracellular space] <-> Fe2+ [periplasm] | several | - | - | -
Iron (III) transport via diffusion (extracellular to periplasm) | Fe3+ [extracellular space] <-> Fe3+ [periplasm] | several | - | - | -
Glycero-3-phosphoethanolamine transport via diffusion (extracellular to periplasm) | Sn-Glycero-3-phosphoethanolamine [extracellular space] <-> Sn-Glycero-3-phosphoethanolamine [periplasm] | several | - | - | -
Glycerol-3-phosphate transport via diffusion (extracellular to periplasm) | Glycerol 3-phosphate [extracellular space] <-> Glycerol 3-phosphate [periplasm] | several | - | - | -
H2O transport via diffusion (extracellular to periplasm) | H2O [extracellular space] <-> H2O [periplasm] | several | - | none (spontaneous) | -
Magnesium (Mg+2) transport via diffusion (extracellular to periplasm) | Magnesium [extracellular space] <-> Magnesium [periplasm] | several | - | - | -
Ammonia transport via diffusion (extracellular to periplasm) | Ammonium [extracellular space] <-> Ammonium [periplasm] | several | - | none (spontaneous) | -
L-Prolinylglycine transport via diffusion (extracellular to periplasm) | L-Prolinylglycine [extracellular space] <-> L-Prolinylglycine [periplasm] | several | - | - | -
Phospho-L-threonine transport via diffusion (extracellular to periplasm) | L-Threonine O-3-phosphate [extracellular space] <-> L-Threonine O-3-phosphate [periplasm] | several | - | - | -
Zinc (Zn+2) transport via diffusion (extracellular to periplasm) | Zinc [extracellular space] <-> Zinc [periplasm] | several | - | - | -

Subsystem: Transport, Outer Membrane Porin